IMP biosynthesis via de novo pathway in Natranaerovirga hydrolytica

Class: Purine metabolism. Proteins placed by automatic annotation (unreviewed entries).

Sub-pathway: IMP from 5-formamido-1-(5-phospho-D-ribosyl)imidazole-4-carboxamide
Step 1 of 1: IMP cyclohydrolase (EC 3.5.4.10); phosphoribosylaminoimidazolecarboxamide formyltransferase (EC 2.1.2.3). Genes: purH (EDC19_1205, A0A4R1N1E3)
  IMP + H2O = 5-formamido-1-(5-phospho-D-ribosyl)imidazole-4-carboxamide [RHEA:18445]
  (6R)-10-formyltetrahydrofolate + 5-amino-1-(5-phospho-beta-D-ribosyl)imidazole-4-carboxamide = 5-formamido-1-(5-phospho-D-ribosyl)imidazole-4-carboxamide + (6S)-5,6,7,8-tetrahydrofolate [RHEA:22192]

Sub-pathway: N(1)-(5-phospho-D-ribosyl)glycinamide from 5-phospho-alpha-D-ribose 1-diphosphate
Step 1 of 2: amidophosphoribosyltransferase (EC 2.4.2.14). Genes: purF (EDC19_2318, A0A4R1MJQ5)
  5-phospho-beta-D-ribosylamine + L-glutamate + diphosphate = 5-phospho-alpha-D-ribose 1-diphosphate + L-glutamine + H2O [RHEA:14905]
Step 2 of 2: phosphoribosylamine--glycine ligase (EC 6.3.4.13). Genes: purD (EDC19_2321, A0A4R1MFN4)
  5-phospho-beta-D-ribosylamine + glycine + ATP = N(1)-(5-phospho-beta-D-ribosyl)glycinamide + ADP + phosphate + H(+) [RHEA:17453]

Sub-pathway: N(2)-formyl-N(1)-(5-phospho-D-ribosyl)glycinamide from N(1)-(5-phospho-D-ribosyl)glycinamide (10-formyl THF route)
Step 1 of 1: phosphoribosylglycinamide formyltransferase 1 (EC 2.1.2.2). Genes: purN (EDC19_2320, A0A4V2PZN7)
  N(1)-(5-phospho-beta-D-ribosyl)glycinamide + (6R)-10-formyltetrahydrofolate = N(2)-formyl-N(1)-(5-phospho-beta-D-ribosyl)glycinamide + (6S)-5,6,7,8-tetrahydrofolate + H(+) [RHEA:15053]

Sub-pathway: 5-amino-1-(5-phospho-D-ribosyl)imidazole from N(2)-formyl-N(1)-(5-phospho-D-ribosyl)glycinamide
Step 2 of 2: phosphoribosylformylglycinamidine cyclo-ligase (EC 6.3.3.1). Genes: purM (EDC19_2319, A0A4R1MFP7)
  2-formamido-N(1)-(5-O-phospho-beta-D-ribosyl)acetamidine + ATP = 5-amino-1-(5-phospho-beta-D-ribosyl)imidazole + ADP + phosphate + H(+) [RHEA:23032]

Sub-pathway: 5-amino-1-(5-phospho-D-ribosyl)imidazole-4-carboxylate from 5-amino-1-(5-phospho-D-ribosyl)imidazole (N5-CAIR route)
Step 1 of 2: 5-(carboxyamino)imidazole ribonucleotide synthase (EC 6.3.4.18). Genes: purK (EDC19_2315, A0A4R1MDK4)
  5-amino-1-(5-phospho-beta-D-ribosyl)imidazole + hydrogencarbonate + ATP = 5-carboxyamino-1-(5-phospho-D-ribosyl)imidazole + ADP + phosphate + 2 H(+) [RHEA:19317]
Step 2 of 2: 5-(carboxyamino)imidazole ribonucleotide mutase (EC 5.4.99.18). Genes: purE (EDC19_2316, A0A4R1MEJ3)
  5-carboxyamino-1-(5-phospho-D-ribosyl)imidazole + H(+) = 5-amino-1-(5-phospho-D-ribosyl)imidazole-4-carboxylate [RHEA:13193]

Sub-pathway: 5-amino-1-(5-phospho-D-ribosyl)imidazole-4-carboxamide from 5-amino-1-(5-phospho-D-ribosyl)imidazole-4-carboxylate
Step 1 of 2: phosphoribosylaminoimidazolesuccinocarboxamide synthase (EC 6.3.2.6). Genes: purC (EDC19_2317, A0A4R1MDF4), purC (EDC19_0652, A0A4R1N069)
  5-amino-1-(5-phospho-D-ribosyl)imidazole-4-carboxylate + L-aspartate + ATP = (2S)-2-[5-amino-1-(5-phospho-beta-D-ribosyl)imidazole-4-carboxamido]succinate + ADP + phosphate + 2 H(+) [RHEA:22628]
Step 2 of 2: adenylosuccinate lyase (EC 4.3.2.2). Genes: EDC19_0366 (A0A4R1N1T8)
  N(6)-(1,2-dicarboxyethyl)-AMP = fumarate + AMP [RHEA:16853]
  (2S)-2-[5-amino-1-(5-phospho-beta-D-ribosyl)imidazole-4-carboxamido]succinate = 5-amino-1-(5-phospho-beta-D-ribosyl)imidazole-4-carboxamide + fumarate [RHEA:23920]
